Urate degradation in Rivihabitans pingtungensis

Class: Purine metabolism. Proteins placed by automatic annotation (unreviewed entries).

Sub-pathway: (S)-allantoin from urate
Step 3 of 3: 2-oxo-4-hydroxy-4-carboxy-5-ureidoimidazoline decarboxylase (EC 4.1.1.97). Genes: DFR34_1054 (A0A318KVV5)
  5-hydroxy-2-oxo-4-ureido-2,5-dihydro-1H-imidazole-5-carboxylate + H(+) = (S)-allantoin + CO2 [RHEA:26301]
